Organism: Nitrincola iocasae. Proteins placed by automatic annotation (unreviewed entries).

Member: anhydro-N-acetylmuramic acid kinase (EC 2.7.1.170). Genes: anmK (F5I99_02945, A0A5J6LIP6)
  1,6-anhydro-N-acetyl-beta-muramate + ATP + H2O = N-acetyl-D-muramate 6-phosphate + ADP + H(+) [RHEA:24952]

Pathway: 1,6-anhydro-N-acetylmuramate degradation (amino-sugar metabolism) in Nitrincola iocasae.
